Organism: Gordonibacter pamelaeae 7-10-1-b. Proteins placed by automatic annotation (unreviewed entries).

Sub-pathway: L-homocysteine from S-adenosyl-L-homocysteine
Step 1 of 1: adenosylhomocysteinase (EC 3.13.2.1). Genes: ahcY (GPA_29540, D6EAZ3)
  S-adenosyl-L-homocysteine + H2O = L-homocysteine + adenosine [RHEA:21708]

Pathway: L-homocysteine biosynthesis (amino-acid biosynthesis) in Gordonibacter pamelaeae 7-10-1-b.
